L-phenylalanine biosynthesis in Vibrio brasiliensis LMG 20546

Class: Amino-acid biosynthesis. Proteins placed by automatic annotation (unreviewed entries).

Sub-pathway: phenylpyruvate from prephenate
Step 1 of 1: prephenate dehydratase (EC 4.2.1.51); chorismate mutase (EC 5.4.99.5). Genes: VIBR0546_19679 (E8LNK3)
  prephenate + H(+) = 3-phenylpyruvate + CO2 + H2O [RHEA:21648]
  chorismate = prephenate [RHEA:13897]
